GMP biosynthesis in Saccharococcus thermophilus

Class: Purine metabolism. Proteins placed by automatic annotation (unreviewed entries).

Sub-pathway: GMP from XMP (L-Gln route)
Step 1 of 1: GMP synthase (glutamine-hydrolyzing) (EC 6.3.5.2). Genes: guaA (BDD39_003092, A0A846MLS5)
  XMP + L-glutamine + ATP + H2O = GMP + L-glutamate + AMP + diphosphate + 2 H(+) [RHEA:11680]
